Pathway: Fructose and mannose metabolism - Chromobacterium phragmitis IIBBL 274-1
KEGG pathway chrb00051
Organism: Chromobacterium phragmitis IIBBL 274-1 (Prokaryotes > Bacteria > Betaproteobacteria > Chromobacterium)
Genes are placed on KEGG's reference pathway by orthology. The organism may not use every step.
Class: Metabolism > Carbohydrate metabolism

GDP-Man biosynthesis, Fru-6P => GDP-Man (module M01000, complete in this genome)
(1) D-Fructose 6-phosphate <=> D-Mannose 6-phosphate. D-Mannose 6-phosphate <=> D-Fructose 6-phosphate (R00772, EC 5.3.1.8). Catalysed by mannose-6-phosphate isomerase: manA (DK843_01815); mannose-1-phosphate guanylyltransferase / mannose-6-phosphate isomerase: DK843_16830.
(2) D-Mannose 6-phosphate <=> D-Mannose 1-phosphate (R01818, EC 5.4.2.8). Catalysed by phosphomannomutase / phosphoglucomutase: DK843_00840.
(3) D-Mannose 1-phosphate => GDP-mannose. GTP + D-Mannose 1-phosphate <=> Diphosphate + GDP-mannose (R00885, EC 2.7.7.13). Catalysed by mannose-1-phosphate guanylyltransferase / mannose-6-phosphate isomerase: DK843_16830.

GDP-L-Fuc biosynthesis, GDP-Man => GDP-L-Fuc (module M01016, complete in this genome)
(1) GDP-mannose => GDP-4-dehydro-6-deoxy-D-mannose. GDP-mannose <=> GDP-4-dehydro-6-deoxy-D-mannose + H2O (R00888, EC 4.2.1.47). Catalysed by GDPmannose 4,6-dehydratase: gmd (DK843_16840).
(2) GDP-4-dehydro-6-deoxy-D-mannose => GDP-L-fucose. GDP-L-fucose + NADP+ <=> GDP-4-dehydro-6-deoxy-D-mannose + NADPH + H+ (R05692, EC 1.1.1.271). Catalysed by GDP-L-fucose synthase: DK843_16835.

Further reactions
* D-Fructose => D-Fructose 6-phosphate. ATP + D-Fructose <=> ADP + D-Fructose 6-phosphate (R00760, EC 2.7.1.4). Catalysed by fructokinase: DK843_20255.
* D-Fructose 6-phosphate => D-Fructose 1,6-bisphosphate. ATP + D-Fructose 6-phosphate <=> ADP + D-Fructose 1,6-bisphosphate (R00756, EC 2.7.1.11). Catalysed by ATP-dependent phosphofructokinase / diphosphate-dependent phosphofructokinase: DK843_21485.
* D-Fructose 1,6-bisphosphate => D-Fructose 6-phosphate. D-Fructose 1,6-bisphosphate + H2O <=> D-Fructose 6-phosphate + Orthophosphate (R00762, EC 3.1.3.11). Catalysed by fructose-1,6-bisphosphatase I: DK843_02365.
* D-Fructose 6-phosphate <=> D-Fructose 1,6-bisphosphate. Diphosphate + D-Fructose 6-phosphate <=> Orthophosphate + D-Fructose 1,6-bisphosphate (R00764, EC 2.7.1.90). Catalysed by ATP-dependent phosphofructokinase / diphosphate-dependent phosphofructokinase: DK843_21485.
* D-Fructose 1,6-bisphosphate <=> D-Glyceraldehyde 3-phosphate. D-Fructose 1,6-bisphosphate <=> Glycerone phosphate + D-Glyceraldehyde 3-phosphate (R01068, EC 4.1.2.13). Catalysed by fructose-bisphosphate aldolase, class II: DK843_13970.
* D-Glyceraldehyde 3-phosphate <=> Glycerone phosphate (R01015, EC 5.3.1.1). Catalysed by triosephosphate isomerase (TIM): DK843_17650.
* D-Fructose 1-phosphate <=> Glycerone phosphate + D-Glyceraldehyde (R02568, EC 4.1.2.13). Catalysed by fructose-bisphosphate aldolase, class II: DK843_13970.
* D-Fructose 1-phosphate => D-Fructose 1,6-bisphosphate. ATP + D-Fructose 1-phosphate <=> ADP + D-Fructose 1,6-bisphosphate (R13203, EC 2.7.1.56). Catalysed by 1-phosphofructokinase: pfkB (DK843_05085).
* D-Fructose => D-Fructose 1-phosphate. Protein N(pi)-phospho-L-histidine + D-Fructose <=> Protein histidine + D-Fructose 1-phosphate (R03232, EC 2.7.1.202). Catalysed by fructose PTS system EIIBC or EIIC component: DK843_05090.
* D-Mannose => D-Mannose 6-phosphate. Protein N(pi)-phospho-L-histidine + D-Mannose <=> Protein histidine + D-Mannose 6-phosphate (R02630, EC 2.7.1.191). Catalysed by mannose PTS system EIIA component: DK843_10805.

Modules complete in this genome
* GDP-L-Fuc biosynthesis, GDP-Man => GDP-L-Fuc (M01016)
* GDP-Man biosynthesis, Fru-6P => GDP-Man (M01000)
